Phytohormone action > gibberellin
Manihot esculenta, MapMan bin assignment (MapMan store resource 540)

Identifier: 11.6
Parent bin: Phytohormone action
Child terms with annotated genes: Phytohormone action > gibberellin > biosynthesis (30); Phytohormone action > gibberellin > perception and signal transduction (11); Phytohormone action > gibberellin > modification and degradation (29); Phytohormone action > gibberellin > transport (4)

Phytohormone action > gibberellin > biosynthesis (30):
LOC110602995, manes.07g100000, LOC110614866, LOC110625575, LOC110631078, LOC110602879, manes.16g065600, manes.18g084300, LOC110627317, LOC110614089, LOC110615729, manes.11g065700, LOC110613188, LOC110622660, LOC110610404, LOC110608828, LOC110613994, LOC110604205, manes.07g034200, manes.s051300, LOC110615963, LOC110628994, manes.07g100100, LOC110603615, LOC110603473,
LOC110614910, LOC110626173, LOC110626020, LOC110618250, LOC110628277

Phytohormone action > gibberellin > perception and signal transduction (11):
- LOC110601687 (DELLA protein GAIP-B)
- LOC110622786 (gibberellin receptor GID1C)
- LOC110628861 (F-box protein SNE)
- LOC110614516 (F-box protein GID2)
- LOC110625169 (DELLA protein GAIP)
- LOC110612013 (gibberellin receptor GID1B)
- LOC110605206 (DELLA protein GAIP-B)
- LOC110609146 (DELLA protein GAI)
- LOC110611816 (F-box protein At2g27310)
- LOC110620052 (gibberellin receptor GID1C)
- LOC110615466 (gibberellin receptor GID1B)

Phytohormone action > gibberellin > modification and degradation (29):
LOC110613661, LOC110606243, LOC110603140, LOC110622403, LOC110602885, LOC110610921, LOC110602435, manes.02g209100, LOC110621684, LOC110601266, LOC122722346, LOC110622872, LOC110606121, LOC110606100, LOC110602697, manes.18g122600, manes.04g032000, LOC110605548, LOC110625198, manes.s022300, LOC110625292, LOC110613260, LOC110606085, LOC110612110, LOC110610638,
LOC110613005, LOC110601272, LOC110606041, LOC110613006

Phytohormone action > gibberellin > transport (4):
LOC110600455 LOC110616936 LOC110618258 LOC110618171
